Lipid IV(A) biosynthesis in Falsochrobactrum ovis

Class: Glycolipid biosynthesis. Proteins placed by automatic annotation (unreviewed entries).

Sub-pathway: lipid IV(A) from (3R)-3-hydroxytetradecanoyl-[acyl-carrier-protein] and UDP-N-acetyl-alpha-D-glucosamine
Step 1 of 6: acyl-[acyl-carrier-protein]--UDP-N-acetylglucosamine O-acyltransferase (EC 2.3.1.129). Genes: lpxA (C7374_102355, A0A364JY69)
  a (3R)-hydroxyacyl-[ACP] + UDP-N-acetyl-alpha-D-glucosamine = a UDP-3-O-[(3R)-3-hydroxyacyl]-N-acetyl-alpha-D-glucosamine + holo-[ACP] [RHEA:67812]
Step 2 of 6: UDP-3-O-acyl-N-acetylglucosamine deacetylase (EC 3.5.1.108). Genes: lpxC (C7374_102141, A0A364JXF8)
  a UDP-3-O-[(3R)-3-hydroxyacyl]-N-acetyl-alpha-D-glucosamine + H2O = a UDP-3-O-[(3R)-3-hydroxyacyl]-alpha-D-glucosamine + acetate [RHEA:67816]
Step 6 of 6: tetraacyldisaccharide 4'-kinase (EC 2.7.1.130). Genes: lpxK (C7374_103205, A0A364JWU1)
  a lipid A disaccharide + ATP = a lipid IVA + ADP + H(+) [RHEA:67840]
